Glycine cleavage in Caldalkalibacillus thermarum TA2.A1

Genome GCF_019856495.1 (Bacilli); 5 of 5 orthologous groups present.

- GcvP1, Glycine cleavage system protein P (pyridoxal-binding), N-terminal domain (COG0403; EC 1.4.4.2): HUR95_RS09880 (WP_100070149.1, 451 aa)
- GcvP2, Glycine cleavage system protein P (pyridoxal-binding), C-terminal domain (COG1003; EC 1.4.4.2): HUR95_RS09885 (WP_222822533.1, 491 aa)
- GcvT, Glycine cleavage system protein T (aminomethyltransferase) (COG0404; EC 2.1.2.10): HUR95_RS09875 (WP_007504005.1, 367 aa)
- GcvH, Glycine cleavage system protein H (lipoate-binding) (COG0509): HUR95_RS16540 (WP_007506409.1, 128 aa)
- Lpd, Dihydrolipoyl dehydrogenase (COG1249; EC 1.8.1.4): HUR95_RS09735 (WP_007503768.1, 475 aa), HUR95_RS10710 (WP_007503888.1, 48 aa), HUR95_RS10715 (WP_222822566.1, 414 aa), HUR95_RS13855 (WP_007505013.1, 469 aa)
